One subsystem of EMBL GEMs Streptomyces noursei ATCC 11455, a genome-scale metabolic model of Streptomyces noursei ATCC 11455: 10 reactions and 18 genes.
The model file names no subsystems; reactions are grouped by the subsystem or pathway that their identifiers have in BiGG, VMH, KEGG or MetaCyc, so a group may be only a fragment of its pathway.

reaction | equation | compartment | EC | gene rule | PMID
Alanyl aminopeptidase (cys-gly) | Cys-Gly + H2O → L-Cysteine + Glycine | cytosol | 3.4.13.18 | WP_067346399.1 or WP_067351546.1 or WP_067352435.1 | -
Cysteine Desulfhydrase | L-Cysteine + H2O → Hydrogen sulfide + Ammonium + Pyruvate | cytosol | 4.4.1.8 | WP_079142637.1 | -
Cysteine synthase | O-Acetyl-L-serine + Hydrogen sulfide → Acetate + L-Cysteine + H+ | cytosol | 2.5.1.65 | WP_067344069.1 or JNO44_RS17990 [WP_067351082_1] or WP_067354044.1 or WP_067356505.1 | -
Cysteine transaminase | 2-Oxoglutarate + L-Cysteine ⇌ L-Glutamate + Mercaptopyruvate | cytosol | 2.6.1.3 | WP_079142647.1 | -
Sulfate adenyltransferase | ATP + GTP + H2O + Sulfate → Adenosine 5'-phosphosulfate + GDP + Phosphate + Diphosphate | cytosol | 2.7.7.4 | WP_039635340.1 or (WP_067346091.1 and WP_067346093.1) | -
Adenylyl-sulfate kinase | Adenosine 5'-phosphosulfate + ATP → ADP + H+ + 3'-Phosphoadenylyl sulfate | cytosol | 2.7.1.25 | WP_067346089.1 or (WP_067346091.1 and WP_067346093.1) | -
Phosphoadenylyl-sulfate reductase (thioredoxin) | 3'-Phosphoadenylyl sulfate + Reduced thioredoxin → 2 H+ + Adenosine 3',5'-bisphosphate + Sulfite + Oxidized thioredoxin | cytosol | 1.8.4.8 | WP_067346088.1 or WP_067351907.1 or WP_079142150.1 | -
3',5'-bisphosphate nucleotidase | H2O + Adenosine 3',5'-bisphosphate → AMP + Phosphate | cytosol | 3.1.3.7 | - | -
Serine O-acetyltransferase | Acetyl-CoA + L-Serine ⇌ O-Acetyl-L-serine + CoA | cytosol | 2.3.1.30 | WP_067352217.1 | -
O-acetyl-L-serine sulfhydrylase | O-Acetyl-L-serine + Thiosulfate → Acetate + S-Sulfo-L-cysteine | cytosol | 2.5.1.47 | WP_067346928.1 | -

Subsystem: Cysteine Metabolism